Organism: Tripterygium wilfordii
Source: MapMan bin assignment (PLAZA 5.0)

Oxygen-dependent (1):
TWI60G0112

Oxygen-independent (1):
TWI14G0972

MapMan bin: Coenzyme metabolism > tetrapyrrol biosynthesis > protoporphyrin IX formation > coproporphyrinogen III oxidase activities
Identifier: 7.12.4.2
Parent bin: Coenzyme metabolism > tetrapyrrol biosynthesis > protoporphyrin IX formation
Child terms with annotated genes: Coenzyme metabolism > tetrapyrrol biosynthesis > protoporphyrin IX formation > coproporphyrinogen III oxidase activities > oxygen-dependent coproporphyrinogen III oxidase (HemF) (1); Coenzyme metabolism > tetrapyrrol biosynthesis > protoporphyrin IX formation > coproporphyrinogen III oxidase activities > oxygen-independent coproporphyrinogen III oxidase (HemN) (1)
